A KEGG organism pathway
Organism: Pyxicephalus adspersus (African bullfrog) (Eukaryotes > Animals > Amphibians > Anura)
Derived from the reference map by orthology, which does not show that the pathway is active here.
Only part of this genome's gene assignments is listed here.

[Reactions]
  Riboflavin => FMN. ATP + Riboflavin <=> ADP + FMN (R00549, EC 2.7.1.26). Catalysed by riboflavin kinase: RFK (140325975).
  FMN => FAD. ATP + FMN <=> Diphosphate + FAD (R00161, EC 2.7.7.2). Catalysed by FAD synthetase: FLAD1 (140342651).
  FMN => Riboflavin. FMN + H2O <=> Riboflavin + Orthophosphate (R00548, EC 3.1.3.2). Catalysed by tartrate-resistant acid phosphatase type 5: ACP5 (140322898).
  FAD => FMN. FAD + H2O <=> AMP + FMN (R00160, EC 3.6.1.9). Catalysed by ectonucleotide pyrophosphatase/phosphodiesterase family member 1/3: ENPP3 (140328952), 140328954.

The pathway described above: Riboflavin metabolism - Pyxicephalus adspersus (African bullfrog)
KEGG pathway pads00740
Class: Metabolism > Metabolism of cofactors and vitamins
